EMBL GEMs Bacillus xerothermodurans ATCC 27380: Fatty Acid Degradation
Organism: Bacillus xerothermodurans ATCC 27380
3 reactions and 2 genes.
The model file names no subsystems; reactions are grouped by the subsystem or pathway that their identifiers have in BiGG, VMH, KEGG or MetaCyc, so a group may be only a fragment of its pathway.

1. Acyl-CoA dehydrogenase (butanoyl-CoA), EC 1.3.99.2
   Crotonoyl-CoA + H+ + NADH -> Butanoyl-CoA + NAD+  (cytosol)
   Genes: WP_089199949.1

2. Acyl-CoA dehydrogenase (hexanoyl-CoA), EC 1.3.1.44
   H+ + Trans-Hex-2-enoyl-CoA + NADH -> Hexanoyl-CoA (n-C6:0CoA) + NAD+  (cytosol)
   Genes: WP_089199949.1

3. Fatty acid  CoA ligase  tetradecanoate
   ATP + CoA + Tetradecanoate (n-C14:0) -> AMP + Diphosphate + Tetradecanoyl-CoA (n-C14:0CoA)  (cytosol)
   Genes: WP_089200126.1